MapMan bin: Vesicle trafficking > ER export trafficking > Coat protein II (COPII) coatomer machinery > coat protein recruiting
Species: Citrus clementina
Database: MapMan bin assignment (PLAZA 5.0)
Identifier: 22.1.1.2
Parent bin: Vesicle trafficking > ER export trafficking > Coat protein II (COPII) coatomer machinery
Child terms with annotated genes: Vesicle trafficking > ER export trafficking > Coat protein II (COPII) coatomer machinery > coat protein recruiting > small GTPase (Sar1) (3); Vesicle trafficking > ER export trafficking > Coat protein II (COPII) coatomer machinery > coat protein recruiting > guanyl-nucleotide exchange factor (Sec12) (1); Vesicle trafficking > ER export trafficking > Coat protein II (COPII) coatomer machinery > coat protein recruiting > Sar1-GTPase-regulating protein (Sec16) (1)

Vesicle trafficking > ER export trafficking > Coat protein II (COPII) coatomer machinery > coat protein recruiting > small GTPase (Sar1) (3):
- LOC18031551 (GTP-binding protein SAR1A)
- LOC18050081 (GTP-binding protein SAR1A)
- LOC18042958 (GTP-binding protein SAR1A)

Vesicle trafficking > ER export trafficking > Coat protein II (COPII) coatomer machinery > coat protein recruiting > guanyl-nucleotide exchange factor (Sec12) (1):
LOC18053303

Vesicle trafficking > ER export trafficking > Coat protein II (COPII) coatomer machinery > coat protein recruiting > Sar1-GTPase-regulating protein (Sec16) (1):
- LOC18047305 (protein transport protein SEC16B homolog)
